Roseitalea-porphyridii (paromita98/RECONSTRUCTION-OF-GENOME-SCALE-METABOLIC-MODEL): D-sorbitol degradation I
Organism: Roseitalea porphyridii
5 reactions.

- NAD + Sorbitol <-> H+ + NADH + D-Fructose in the cytosol. D-Glucitol:NAD+ 2-oxidoreductase (EC 1.1.1.14), no gene assigned.
- ATP + D-Fructose -> H+ + ADP + D-fructose-6-phosphate in the cytosol. ATP:D-fructose 6-phosphotransferase (EC 2.7.1.4), no gene assigned.
- ATP + D-Fructose -> H+ + ADP + 6-O-phosphonato-beta-D-fructofuranose in the cytosol. ATP:D-fructose 6-phosphotransferase (EC 2.7.1.4), no gene assigned.
- NAD + L-Iditol <-> H+ + NADH + L-Sorbose in the cytosol. L-iditol:NAD+ 2-oxidoreductase (EC 1.1.1.14), no gene assigned.
- ATP + FRUCTOSE -> H+ + ADP + 6-O-phosphonato-beta-D-fructofuranose in the cytosol. ATP:D-fructose 6-phosphotransferase (EC 2.7.1.4), no gene assigned.